Coenzyme F0 biosynthesis in Actinorugispora endophytica

Class: Cofactor biosynthesis. Proteins placed by automatic annotation (unreviewed entries).

Member: 5-amino-6-(D-ribitylamino)uracil--L-tyrosine 4-hydroxyphenyl transferase (EC 2.5.1.147); 7,8-didemethyl-8-hydroxy-5-deazariboflavin synthase (EC 4.3.1.32). Genes: EV190_10944 (A0A4R6V6R5)
  5-amino-6-(D-ribitylamino)uracil + L-tyrosine + S-adenosyl-L-methionine = 5-amino-5-(4-hydroxybenzyl)-6-(D-ribitylimino)-5,6-dihydrouracil + 2-iminoacetate + 5'-deoxyadenosine + L-methionine + H(+) [RHEA:55200]
  5-amino-5-(4-hydroxybenzyl)-6-(D-ribitylimino)-5,6-dihydrouracil + S-adenosyl-L-methionine = 7,8-didemethyl-8-hydroxy-5-deazariboflavin + 5'-deoxyadenosine + L-methionine + NH4(+) + H(+) [RHEA:55204]
